phaeogem Undaria pinnatifida: L-alanine degradation II (to D-lactate)
Organism: Undaria pinnatifida
3 reactions and 11 genes.

1. (R)-Lactate:NAD+ oxidoreductase (DLACTDEHYDROGNAD-RXN)
   (R)-lactate + NAD+ <=> pyruvate + NADH + H+  (cytosol)
   Genes: (UNPIN0280CG0030) or (UNPIN0084CG0250)

2. L-Alanine:2-oxoglutarate aminotransferase (ALANINE-AMINOTRANSFERASE-RXN)
   2-oxoglutarate + L-alanine <=> L-glutamate + pyruvate  (cytosol)
   Genes: (UNPIN0061CG0350 and UNPIN2679CG0040 and UNPIN0105CG0130) or (UNPIN1883CG0020) or (UNPIN0061CG0350) or (UNPIN1883CG0030 and UNPIN0050CG0270) or (UNPIN1883CG0020 and UNPIN1883CG0030 and UNPIN0050CG0270) or (UNPIN2679CG0040 and UNPIN0105CG0130)

3. L-Glutamate:NAD+ oxidoreductase (deaminating) (GLUTAMATE-DEHYDROGENASE-RXN)
   H2O + L-glutamate + NAD+ <=> 2-oxoglutarate + ammonium + NADH + H+  (cytosol)
   Genes: (UNPIN0612CG0030) or (UNPIN1794CG0010) or (UNPIN0612CG0030 and UNPIN1794CG0010) or (UNPIN0033CG0450)

Genes: UNPIN0061CG0350, UNPIN2679CG0040, UNPIN0105CG0130, UNPIN1883CG0020, UNPIN1883CG0030, UNPIN0050CG0270, UNPIN0280CG0030, UNPIN0084CG0250, UNPIN0612CG0030, UNPIN1794CG0010, UNPIN0033CG0450